Galactose metabolism in Ignavigranum ruoffiae

Class: Carbohydrate metabolism. Proteins placed by automatic annotation (unreviewed entries).

Member: UDP-glucose 4-epimerase (EC 5.1.3.2). Genes: SAMN04488558_10617 (A0A1H9DV73)
  UDP-alpha-D-glucose = UDP-alpha-D-galactose [RHEA:22168]
